# Valine, leucine and isoleucine degradation - Oncorhynchus keta (chum salmon)
KEGG pathway oke00280
Organism: Oncorhynchus keta (chum salmon) (Eukaryotes > Animals > Fishes > other Teleostei)
Genes are placed on KEGG's reference pathway by orthology. The organism may not use every step.
Class: Metabolism > Amino acid metabolism

[Leucine degradation, leucine => acetoacetate + acetyl-CoA (module M00036, complete in this genome)]
Step 1: L-Leucine <=> 4-Methyl-2-oxopentanoate. L-Leucine + 2-Oxoglutarate <=> 4-Methyl-2-oxopentanoate + L-Glutamate (R01090, EC 2.6.1.42). Catalysed by branched-chain amino acid aminotransferase: 118365657, 118366254, 118371524.
Step 2: 4-Methyl-2-oxopentanoate + Enzyme N6-(lipoyl)lysine => [Dihydrolipoyllysine-residue (2-methylpropanoyl)transferase] S-(3-methylbutanoyl)dihydrolipoyllysine. 4-Methyl-2-oxopentanoate + Thiamin diphosphate <=> 3-Methyl-1-hydroxybutyl-ThPP + CO2 (R07601, EC 1.2.4.4). Catalysed by 2-oxoisovalerate dehydrogenase E1 component subunit alpha: bckdha (118378179); 2-oxoisovalerate dehydrogenase E1 component subunit beta: 118364212, 118367284. Then: 3-Methyl-1-hydroxybutyl-ThPP + Enzyme N6-(lipoyl)lysine <=> [Dihydrolipoyllysine-residue (2-methylpropanoyl)transferase] S-(3-methylbutanoyl)dihydrolipoyllysine + Thiamin diphosphate (R07602, EC 1.2.4.4). Catalysed by 2-oxoisovalerate dehydrogenase E1 component subunit alpha: bckdha; 2-oxoisovalerate dehydrogenase E1 component subunit beta: 118364212, 118367284.
Step 3: [Dihydrolipoyllysine-residue (2-methylpropanoyl)transferase] S-(3-methylbutanoyl)dihydrolipoyllysine => 3-Methylbutanoyl-CoA + Enzyme N6-(dihydrolipoyl)lysine. 3-Methylbutanoyl-CoA + Enzyme N6-(dihydrolipoyl)lysine <=> CoA + [Dihydrolipoyllysine-residue (2-methylpropanoyl)transferase] S-(3-methylbutanoyl)dihydrolipoyllysine (R04097, EC 2.3.1.168). Catalysed by 2-oxoisovalerate dehydrogenase E2 component (dihydrolipoyl transacylase): 118387805, 118401497.
Step 4: Enzyme N6-(dihydrolipoyl)lysine => Enzyme N6-(lipoyl)lysine. Enzyme N6-(dihydrolipoyl)lysine + NAD+ <=> Enzyme N6-(lipoyl)lysine + NADH + H+ (R07618, EC 1.8.1.4). Catalysed by dihydrolipoyl dehydrogenase: dldh (118359304), 118396470.
Step 5: From the product of step 3: 3-Methylbutanoyl-CoA => 3-Methylcrotonyl-CoA. 3-Methylbutanoyl-CoA + FAD <=> 3-Methylcrotonyl-CoA + FADH2 (R04095, EC 1.3.8.4, 1.3.8.7). Catalysed by acyl-CoA dehydrogenase: acadm (118376879); isovaleryl-CoA dehydrogenase: ivd (118362232).
Step 6: 3-Methylcrotonyl-CoA => 3-Methylglutaconyl-CoA. ATP + 3-Methylcrotonyl-CoA + HCO3- <=> ADP + Orthophosphate + 3-Methylglutaconyl-CoA (R04138, EC 6.4.1.4). Catalysed by 3-methylcrotonyl-CoA carboxylase alpha subunit: 118359104, 118391532; 3-methylcrotonyl-CoA carboxylase beta subunit: mccc2 (118381570), si:ch211-198n5.11 (118390925).
Step 7: 3-Methylglutaconyl-CoA <=> (S)-3-Hydroxy-3-methylglutaryl-CoA. (S)-3-Hydroxy-3-methylglutaryl-CoA <=> 3-Methylglutaconyl-CoA + H2O (R02085, EC 4.2.1.18). Catalysed by methylglutaconyl-CoA hydratase: auh (118388044).
Step 8: (S)-3-Hydroxy-3-methylglutaryl-CoA => Acetoacetate. (S)-3-Hydroxy-3-methylglutaryl-CoA <=> Acetyl-CoA + Acetoacetate (R01360, EC 4.1.3.4). Catalysed by hydroxymethylglutaryl-CoA lyase: hmgcl (118362374), 118368419, 118398393, hmgcll1 (118402772).

[Propanoyl-CoA metabolism, propanoyl-CoA => succinyl-CoA (module M00741, complete in this genome)]
Step 1: Propanoyl-CoA => (S)-Methylmalonyl-CoA. ATP + Propanoyl-CoA + HCO3- <=> ADP + Orthophosphate + (S)-Methylmalonyl-CoA (R01859, EC 6.4.1.3). Catalysed by propionyl-CoA carboxylase alpha subunit: pcca (118379724); propionyl-CoA carboxylase beta subunit: pccb (118379100), 118382558.
Step 2: (S)-Methylmalonyl-CoA <=> (R)-Methylmalonyl-CoA. (R)-Methylmalonyl-CoA <=> (S)-Methylmalonyl-CoA (R02765, EC 5.1.99.1). Catalysed by methylmalonyl-CoA/ethylmalonyl-CoA epimerase: 118358903, 118393788.
Step 3: (R)-Methylmalonyl-CoA <=> Succinyl-CoA (R00833, EC 5.4.99.2). Catalysed by methylmalonyl-CoA mutase: mmut (118398390).

[Further reactions]
- 3-Methyl-2-oxobutanoic acid + Thiamin diphosphate => 2-Methyl-1-hydroxypropyl-ThPP. 3-Methyl-2-oxobutanoic acid + Thiamin diphosphate <=> 2-Methyl-1-hydroxypropyl-ThPP + CO2 (R07599, EC 1.2.4.4). Catalysed by 2-oxoisovalerate dehydrogenase E1 component subunit alpha: bckdha; 2-oxoisovalerate dehydrogenase E1 component subunit beta: 118364212, 118367284.
- 2-Methyl-1-hydroxypropyl-ThPP + Enzyme N6-(lipoyl)lysine <=> [Dihydrolipoyllysine-residue (2-methylpropanoyl)transferase] S-(2-methylpropanoyl)dihydrolipoyllysine + Thiamin diphosphate (R07600, EC 1.2.4.4). Catalysed by 2-oxoisovalerate dehydrogenase E1 component subunit alpha: bckdha; 2-oxoisovalerate dehydrogenase E1 component subunit beta: 118364212, 118367284.
- (S)-3-Methyl-2-oxopentanoic acid + Thiamin diphosphate => 2-Methyl-1-hydroxybutyl-ThPP. (S)-3-Methyl-2-oxopentanoic acid + Thiamin diphosphate <=> 2-Methyl-1-hydroxybutyl-ThPP + CO2 (R07603, EC 1.2.4.4). Catalysed by 2-oxoisovalerate dehydrogenase E1 component subunit alpha: bckdha; 2-oxoisovalerate dehydrogenase E1 component subunit beta: 118364212, 118367284.
- Enzyme N6-(lipoyl)lysine + 2-Methyl-1-hydroxybutyl-ThPP => [Dihydrolipoyllysine-residue (2-methylpropanoyl)transferase] S-(2-methylbutanoyl)dihydrolipoyllysine + Thiamin diphosphate. 2-Methyl-1-hydroxybutyl-ThPP + Enzyme N6-(lipoyl)lysine <=> [Dihydrolipoyllysine-residue (2-methylpropanoyl)transferase] S-(2-methylbutanoyl)dihydrolipoyllysine + Thiamin diphosphate (R07604, EC 1.2.4.4). Catalysed by 2-oxoisovalerate dehydrogenase E1 component subunit alpha: bckdha; 2-oxoisovalerate dehydrogenase E1 component subunit beta: 118364212, 118367284.
- [Dihydrolipoyllysine-residue (2-methylpropanoyl)transferase] S-(2-methylbutanoyl)dihydrolipoyllysine => (S)-2-Methylbutanoyl-CoA + Enzyme N6-(dihydrolipoyl)lysine. (S)-2-Methylbutanoyl-CoA + Enzyme N6-(dihydrolipoyl)lysine <=> CoA + [Dihydrolipoyllysine-residue (2-methylpropanoyl)transferase] S-(2-methylbutanoyl)dihydrolipoyllysine (R03174, EC 2.3.1.168). Catalysed by 2-oxoisovalerate dehydrogenase E2 component (dihydrolipoyl transacylase): 118387805, 118401497.
- (S)-2-Methylbutanoyl-CoA => 2-Methylbut-2-enoyl-CoA. (S)-2-Methylbutanoyl-CoA + Acceptor <=> 2-Methylbut-2-enoyl-CoA + Reduced acceptor (R03172, EC 1.3.8.1, 1.3.8.5, 1.3.8.7). Catalysed by butyryl-CoA dehydrogenase: 118373122; acyl-CoA dehydrogenase: acadm; short-chain 2-methylacyl-CoA dehydrogenase: 118380313.
- 2-Methylbut-2-enoyl-CoA => (2S,3S)-3-Hydroxy-2-methylbutanoyl-CoA. (2S,3S)-3-Hydroxy-2-methylbutanoyl-CoA <=> 2-Methylbut-2-enoyl-CoA + H2O (R04204, EC 4.2.1.17). Catalysed by enoyl-CoA hydratase: echs1 (118369454); enoyl-CoA hydratase / 3-hydroxyacyl-CoA dehydrogenase / 3,2-trans-enoyl-CoA isomerase: ehhadh (118386454); enoyl-CoA hydratase / long-chain 3-hydroxyacyl-CoA dehydrogenase: hadhab (118362866), 118378687.
- (2S,3S)-3-Hydroxy-2-methylbutanoyl-CoA <=> 2-Methylacetoacetyl-CoA. (2S,3S)-3-Hydroxy-2-methylbutanoyl-CoA + NAD+ <=> 2-Methylacetoacetyl-CoA + NADH + H+ (R04203, EC 1.1.1.178, 1.1.1.35). Catalysed by 3-hydroxyacyl-CoA dehydrogenase: hadh (118373434); enoyl-CoA hydratase / 3-hydroxyacyl-CoA dehydrogenase / 3,2-trans-enoyl-CoA isomerase: ehhadh; 3-hydroxyacyl-CoA dehydrogenase / 3-hydroxy-2-methylbutyryl-CoA dehydrogenase: 118360242.
- 2-Methylacetoacetyl-CoA => Propanoyl-CoA + Acetyl-CoA. Propanoyl-CoA + Acetyl-CoA <=> CoA + 2-Methylacetoacetyl-CoA (R00927, EC 2.3.1.16). Catalysed by acetyl-CoA acyltransferase 2: 118371612, 118393337; acetyl-CoA acyltransferase: hadhb (118378232); acetyl-CoA acyltransferase 1: acaa1 (118379194).
- Acetyl-CoA <=> Acetoacetyl-CoA. 2 Acetyl-CoA <=> CoA + Acetoacetyl-CoA (R00238, EC 2.3.1.16, 2.3.1.9). Catalysed by acetyl-CoA C-acetyltransferase: acat2 (118376780), acat1 (118390117); acetyl-CoA acyltransferase 2: 118371612, 118393337; acetyl-CoA acyltransferase: hadhb; acetyl-CoA acyltransferase 1: acaa1.
- Acetyl-CoA + Acetoacetyl-CoA => (S)-3-Hydroxy-3-methylglutaryl-CoA. (S)-3-Hydroxy-3-methylglutaryl-CoA + CoA <=> Acetyl-CoA + H2O + Acetoacetyl-CoA (R01978, EC 2.3.3.10). Catalysed by hydroxymethylglutaryl-CoA synthase: hmgcs1 (118387263).
- [Dihydrolipoyllysine-residue (2-methylpropanoyl)transferase] S-(2-methylpropanoyl)dihydrolipoyllysine => 2-Methylpropanoyl-CoA + Enzyme N6-(dihydrolipoyl)lysine. 2-Methylpropanoyl-CoA + Enzyme N6-(dihydrolipoyl)lysine <=> CoA + [Dihydrolipoyllysine-residue (2-methylpropanoyl)transferase] S-(2-methylpropanoyl)dihydrolipoyllysine (R02662, EC 2.3.1.168). Catalysed by 2-oxoisovalerate dehydrogenase E2 component (dihydrolipoyl transacylase): 118387805, 118401497.
- 2-Methylpropanoyl-CoA => 2-Methylprop-2-enoyl-CoA. 2-Methylpropanoyl-CoA + Acceptor <=> 2-Methylprop-2-enoyl-CoA + Reduced acceptor (R02661, EC 1.3.8.1, 1.3.8.5, 1.3.8.7, 1.3.99.-). Catalysed by butyryl-CoA dehydrogenase: 118373122; acyl-CoA dehydrogenase: acadm; short-chain 2-methylacyl-CoA dehydrogenase: 118380313; isobutyryl-CoA dehydrogenase: acad8 (118397464).
- 2-Methylprop-2-enoyl-CoA => (S)-3-Hydroxyisobutyryl-CoA. 2-Methylprop-2-enoyl-CoA + H2O <=> (S)-3-Hydroxyisobutyryl-CoA (R04224, EC 4.2.1.17). Catalysed by enoyl-CoA hydratase: echs1; enoyl-CoA hydratase / 3-hydroxyacyl-CoA dehydrogenase / 3,2-trans-enoyl-CoA isomerase: ehhadh; enoyl-CoA hydratase / long-chain 3-hydroxyacyl-CoA dehydrogenase: hadhab, 118378687.
- (S)-3-Hydroxyisobutyryl-CoA => (S)-3-Hydroxyisobutyrate. (S)-3-Hydroxyisobutyryl-CoA + H2O <=> CoA + (S)-3-Hydroxyisobutyrate (R05064, EC 3.1.2.4). Catalysed by 3-hydroxyisobutyryl-CoA hydrolase: 118367165.
- (S)-3-Hydroxyisobutyrate <=> (S)-Methylmalonate semialdehyde. (S)-3-Hydroxyisobutyrate + NAD+ <=> (S)-Methylmalonate semialdehyde + NADH + H+ (R05066, EC 1.1.1.31). Catalysed by 3-hydroxyisobutyrate dehydrogenase: 118377837, 127918927, 127926894.
- (S)-Methylmalonate semialdehyde => Methylmalonate. (S)-Methylmalonate semialdehyde + NAD+ + H2O <=> Methylmalonate + NADH + H+ (R03869, EC 1.2.1.3). Catalysed by aldehyde dehydrogenase (NAD+): 118363315, aldh3a2b (118365915), 118372471, 118377516, 118377601, 118377603, 118381193, aldh16a1 (118384126); aldehyde dehydrogenase family 9 member A1: aldh9a1a.1 (118393555), aldh9a1b (118401913); aldehyde dehydrogenase family 7 member A1: aldh7a1 (118387278).
- Methylmalonate => (R)-Methylmalonyl-CoA. Methylmalonate + CoA + ATP <=> (R)-Methylmalonyl-CoA + AMP + Diphosphate (R03383, EC 6.2.1.-). Catalysed by malonyl-CoA/methylmalonyl-CoA synthetase: 118393776.
- (S)-Methylmalonate semialdehyde => Methylmalonate. Methylmalonate + Hydrogen peroxide <=> (S)-Methylmalonate semialdehyde + Oxygen + H2O (R03871, EC 1.2.3.1). Catalysed by aldehyde oxidase: aox5 (118363697), aox6 (118370164).
- 3-Methylcrotonyl-CoA <=> 3-Hydroxyisovaleryl-CoA. 3-Hydroxyisovaleryl-CoA <=> 3-Methylcrotonyl-CoA + H2O (R04137, EC 4.2.1.17). Catalysed by enoyl-CoA hydratase: echs1; enoyl-CoA hydratase / 3-hydroxyacyl-CoA dehydrogenase / 3,2-trans-enoyl-CoA isomerase: ehhadh; enoyl-CoA hydratase / long-chain 3-hydroxyacyl-CoA dehydrogenase: hadhab, 118378687.
- Acetoacetate <=> Acetoacetyl-CoA. Succinyl-CoA + Acetoacetate <=> Succinate + Acetoacetyl-CoA (R00410, EC 2.8.3.5). Catalysed by 3-oxoacid CoA-transferase: 118357963, 118385343, oxct1a (118393492).
- Acetoacetate => Acetoacetyl-CoA. ATP + Acetoacetate + CoA <=> AMP + Diphosphate + Acetoacetyl-CoA (R01357, EC 6.2.1.16). Catalysed by acetoacetyl-CoA synthetase: aacs (118392844).
- L-Valine <=> 3-Methyl-2-oxobutanoic acid. L-Valine + 2-Oxoglutarate <=> 3-Methyl-2-oxobutanoic acid + L-Glutamate (R01214, EC 2.6.1.42). Catalysed by branched-chain amino acid aminotransferase: 118365657, 118366254, 118371524.
- (R)-3-Amino-2-methylpropanoate <=> 2-Methyl-3-oxopropanoate. (R)-3-Amino-2-methylpropanoate + Pyruvate <=> 2-Methyl-3-oxopropanoate + L-Alanine (R02050, EC 2.6.1.40). Catalysed by alanine-glyoxylate transaminase / (R)-3-amino-2-methylpropionate-pyruvate transaminase: agxt2 (118391571).
- 2-Methyl-3-oxopropanoate => Propanoyl-CoA. 2-Methyl-3-oxopropanoate + CoA + NAD+ <=> Propanoyl-CoA + CO2 + NADH + H+ (R00922, EC 1.2.1.27). Catalysed by malonate-semialdehyde dehydrogenase (acetylating) / methylmalonate-semialdehyde dehydrogenase: aldh6a1 (118362509), 118387071, 118398414.
- L-Isoleucine => (S)-3-Methyl-2-oxopentanoic acid. L-Isoleucine + H2O + Oxygen <=> (S)-3-Methyl-2-oxopentanoic acid + Ammonia + Hydrogen peroxide (R02197, EC 1.4.3.2). Catalysed by L-amino-acid oxidase: 118373662, 118397336.
- L-Isoleucine <=> (S)-3-Methyl-2-oxopentanoic acid. L-Isoleucine + 2-Oxoglutarate <=> (S)-3-Methyl-2-oxopentanoic acid + L-Glutamate (R02199, EC 2.6.1.42). Catalysed by branched-chain amino acid aminotransferase: 118365657, 118366254, 118371524.
- L-3-Aminoisobutanoate <=> (S)-Methylmalonate semialdehyde. L-3-Aminoisobutanoate + 2-Oxoglutarate <=> (S)-Methylmalonate semialdehyde + L-Glutamate (R04188, EC 2.6.1.22). Catalysed by 4-aminobutyrate aminotransferase / (S)-3-amino-2-methylpropionate transaminase: 118376388, abat (118383034).

[Compounds on the reference map, across all species]
Acetyl-CoA; Thiamin diphosphate; Succinyl-CoA; Propanoyl-CoA; L-Leucine; 3-Methyl-2-oxobutanoic acid; Acetoacetate; L-Valine; 4-Methyl-2-oxopentanoate; Acetoacetyl-CoA; 2-Methyl-3-oxopropanoate; (S)-3-Hydroxy-3-methylglutaryl-CoA; L-Isoleucine; 2-Methylpropanoyl-CoA; (S)-3-Methyl-2-oxopentanoic acid; (S)-Methylmalonyl-CoA; (R)-3-Amino-2-methylpropanoate; (R)-Methylmalonyl-CoA; Methylmalonate; 3-Methylbutanoyl-CoA; 3-Methylcrotonyl-CoA; 3-Methylglutaconyl-CoA; L-3-Aminoisobutanoate; 2-Methylacetoacetyl-CoA; 2-Methylbut-2-enoyl-CoA; 2-Methylprop-2-enoyl-CoA; (2S,3S)-3-Hydroxy-2-methylbutanoyl-CoA; Branched chain fatty acid; 3-Hydroxyisovaleryl-CoA; (S)-3-Hydroxyisobutyryl-CoA; (S)-3-Hydroxyisobutyrate; (S)-Methylmalonate semialdehyde; Enzyme N6-(lipoyl)lysine; Enzyme N6-(dihydrolipoyl)lysine; 3-Methyl-1-hydroxybutyl-ThPP; [Dihydrolipoyllysine-residue (2-methylpropanoyl)transferase] S-(3-methylbutanoyl)dihydrolipoyllysine; 2-Methyl-1-hydroxypropyl-ThPP; [Dihydrolipoyllysine-residue (2-methylpropanoyl)transferase] S-(2-methylpropanoyl)dihydrolipoyllysine; 2-Methyl-1-hydroxybutyl-ThPP; [Dihydrolipoyllysine-residue (2-methylpropanoyl)transferase] S-(2-methylbutanoyl)dihydrolipoyllysine; (S)-2-Methylbutanoyl-CoA; 3-Hydroxyisovalerate

[Modules complete in this genome]
- Leucine degradation, leucine => acetoacetate + acetyl-CoA (M00036)
- Propanoyl-CoA metabolism, propanoyl-CoA => succinyl-CoA (M00741)

[Related pathways]
- Citrate cycle (TCA cycle); Pyrimidine metabolism; Valine, leucine and isoleucine biosynthesis; Propanoate metabolism; Terpenoid backbone biosynthesis
